Target: Or9q1
Organism: Mus musculus (translated from human by orthology)
Identifier: Q7TQQ3

Regulation collected from pathway and interaction resources:
1. E2f4 (Transcription factor E2F4) regulates transcription of Or9q1 [HTRIdb; PMID 17531812]